Protein glycosylation in Allopontixanthobacter sediminis

Class: Protein modification. Proteins placed by automatic annotation (unreviewed entries).

Other members. Genes: GRI65_02170 (A0A845AZ94)
